Flagellar assembly - Leptospira weilii
KEGG pathway lwl02040
Organism: Leptospira weilii (Prokaryotes > Bacteria > Spirochaetota > Leptospira)
Genes are placed on KEGG's reference pathway by orthology. The organism may not use every step.
Class: Cellular Processes > Cell motility

Genes:
  fliE (FHG68_18085): flagellar hook-basal body complex protein FliE [K02408]
  fliF (FHG68_13080): flagellar basal body M-ring protein FliF [K02409]
  fliG (FHG68_00110): flagellar motor switch protein FliG [K02410]
  fliG (FHG68_11465): flagellar motor switch protein FliG [K02410]
  FHG68_13085: endoflagellar motor switch protein [K02410]
  fliH (FHG68_13090): flagellar assembly protein FliH [K02411]
  fliI (FHG68_13095): flagellar protein export ATPase FliI [K02412; EC 7.4.2.8]
  fliJ (FHG68_13100): flagellar export protein FliJ [K02413]
  FHG68_04690: flagellar hook-length control protein FliK [K02414]
  FHG68_17615: flagellar basal body-associated FliL family protein [K02415]
  fliM (FHG68_09145): flagellar motor switch protein FliM [K02416]
  fliN (FHG68_09095): flagellar motor switch protein FliN [K02417]
  fliN (FHG68_12290): flagellar motor switch protein FliN [K02417]
  fliO (FHG68_12285): flagellar biosynthetic protein FliO [K02418]
  fliP (FHG68_12280): flagellar type III secretion system pore protein FliP [K02419]
  fliQ (FHG68_12275): flagellar biosynthesis protein FliQ [K02420]
  fliR (FHG68_12270): flagellar biosynthetic protein FliR [K02421]
  flhA (FHG68_12260): flagellar biosynthesis protein FlhA [K02400]
  flhB (FHG68_12265): flagellar type III secretion system protein FlhB [K02401]
  flgA (FHG68_07055): flagellar basal body P-ring formation protein FlgA [K02386]
  flgB (FHG68_18075): flagellar basal body rod protein FlgB [K02387]
  flgC (FHG68_18080): flagellar basal body rod protein FlgC [K02388]
  FHG68_04695: endoflagellar hook capping protein [K02389]
  flgE (FHG68_04700): flagellar hook protein FlgE [K02390]
  FHG68_11960: flagellar hook-basal body protein [K02391]
  flgG (FHG68_07050): flagellar basal-body rod protein FlgG [K02392]
  FHG68_07060: flagellar biosynthesis protein FlgH [K02393]
  FHG68_07065: flagellar basal body P-ring protein FlgI [K02394]
  FHG68_07070: cell division protein [K02395]
  flgK (FHG68_19160): flagellar hook-associated protein FlgK [K02396]
  FHG68_19155: flagellar hook-associated protein 3 [K02397]
  FHG68_10870: flagellin [K02406]
  FHG68_10875: flagellin [K02406]
  FHG68_11390: flagellin [K02406]
  FHG68_11400: flagellin [K02406]
  FHG68_15275: endoflagellar protein [K02406]
  FHG68_03560: flagellar hook protein FliD [K02407]
  fliS (FHG68_10300): flagellar export chaperone FliS [K02422]
  FHG68_02290: endoflagellar motor protein [K02556]
  FHG68_17625: motility protein A [K02556]
  motB (FHG68_17620): flagellar motor protein MotB [K02557]
  FHG68_18420: endoflagellar motor protein [K02557]
  FHG68_05640: flagellar biosynthesis anti-sigma factor FlgM [K02398]
  rpoD (FHG68_09815): RNA polymerase sigma factor RpoD [K03086]
  rpoN (FHG68_10810): RNA polymerase factor sigma-54 [K03092]
  whiG (FHG68_12240): RNA polymerase sigma factor WhiG [K02405]
